Organism: Botrytis fragariae. Proteins placed by automatic annotation (unreviewed entries).

Other members. Genes: Bfra_010966 (A0A8H6ALY2), Bfra_008662 (A0A8H6AQI6), Bfra_008785 (A0A8H6AQJ8), Bfra_005671 (A0A8H6ARS0), Bfra_004832 (A0A8H6ATP2), Bfra_005454 (A0A8H6AUT5), Bfra_011476 (A0A8H6AY06), Bfra_001951 (A0A8H6B1C7), Bfra_002129 (A0A8H6B1T7), Bfra_000157 (A0A8H6B240), Bfra_006413 (A0A8H6B4V3), Bfra_010635lb (A0A8H6ECT8), Bfra_010635la (A0A8H6EDB5), Bfra_011286 (A0A8H6EEM4), Bfra_011147 (A0A8H6EEV1), Bfra_005635 (A0A8H6EHA2), Bfra_011373 (A0A8H6EKI3)

Pathway: protein ubiquitination (protein modification) in Botrytis fragariae.
